Pathway: Tryptophan metabolism - Abrus precatorius (Indian licorice)
KEGG pathway aprc00380
Organism: Abrus precatorius (Indian licorice) (Eukaryotes > Plants > Eudicots > Pea family)
Derived from the reference map by orthology, which does not show that the pathway is active here.
Class: Metabolism > Amino acid metabolism

Melatonin biosynthesis, plants, tryptophan => serotonin => melatonin (module M00936, partly present)
1. L-Tryptophan => Tryptamine. L-Tryptophan <=> Tryptamine + CO2 (R00685, EC 4.1.1.105, 4.1.1.28). Catalysed by aromatic-L-amino-acid/L-tryptophan decarboxylase: 113851345, 113853237, 113861307.
2. Tryptamine => Serotonin. Reaction R12659. No gene is listed for this step.
3. Serotonin => N-Acetylserotonin. Acetyl-CoA + Serotonin <=> CoA + N-Acetylserotonin (R02911, EC 2.3.1.87). Catalysed by aralkylamine N-acetyltransferase: 113861492, 113869644.
4. N-Acetylserotonin => Melatonin. S-Adenosyl-L-methionine + N-Acetylserotonin <=> S-Adenosyl-L-homocysteine + Melatonin (R03130, EC 2.1.1.4). Catalysed by caffeic acid 3-O-methyltransferase / acetylserotonin O-methyltransferase / flavone 3'-O-methyltransferase: 113848006, 113851065, 113861533, 113865423, 113874611; acetylserotonin O-methyltransferase, plant: 113849316, 113851395, 113851450, 113858110.

Further reactions
* 5-Hydroxy-L-tryptophan => Serotonin. 5-Hydroxy-L-tryptophan <=> Serotonin + CO2 (R02701, EC 4.1.1.28). Catalysed by aromatic-L-amino-acid/L-tryptophan decarboxylase: 113851345, 113853237, 113861307.
* 3-Hydroxyanthranilate => Cinnavalininate. 2 3-Hydroxyanthranilate + 4 Oxygen <=> Cinnavalininate + 2 Superoxide + 2 Hydrogen peroxide + 2 H+ (R02670, EC 1.11.1.6). Catalysed by catalase: 113848514, 113865186.
* Indole-3-acetate => 2-Oxoindole-3-acetate. Indole-3-acetate + 2-Oxoglutarate + Oxygen <=> 2-Oxoindole-3-acetate + Succinate + CO2 (R12501, EC 1.14.11.-). Catalysed by 2-oxoglutarate-dependent dioxygenase: 113869782.
* Indole-3-acetaldehyde => Indole-3-acetate. Indole-3-acetaldehyde + NAD+ + H2O <=> Indole-3-acetate + NADH + H+ (R02678, EC 1.2.1.3). Catalysed by aldehyde dehydrogenase (NAD+): 113846165, 113849627, 113852533, 113853137, 113854044, 113857715, 113858445, 113865157, 113868887; aldehyde dehydrogenase family 7 member A1: 113866383.
* Indolepyruvate => Indole-3-acetate. Indolepyruvate + NADPH + H+ + Oxygen <=> Indole-3-acetate + NADP+ + H2O + CO2 (R10181, EC 1.14.13.168). Catalysed by indole-3-pyruvate monooxygenase: 113847189, 113847984, 113850463, 113850927, 113855788, 113862722, 113863348, 113863467, 113865506, 113867888, 113873204, 113873783.
* Indolepyruvate => L-Tryptophan. L-Methionine + Indolepyruvate <=> 4-Methylthio-2-oxobutanoic acid + L-Tryptophan (R12055, EC 2.6.1.-). Catalysed by aromatic aminotransferase: 113853632, 113857126.
* (Indol-3-yl)acetamide => Indole-3-acetate. (Indol-3-yl)acetamide + H2O <=> Indole-3-acetate + Ammonia (R03096, EC 3.5.1.4). Catalysed by amidase: 113855164, 113864418, 113865244, 113871969.
* Indolylmethylthiohydroximate => Indolylmethyl-desulfoglucosinolate. Indolylmethylthiohydroximate + UDP-glucose <=> Indolylmethyl-desulfoglucosinolate + UDP (R08164, EC 2.4.1.195). Catalysed by N-hydroxythioamide S-beta-glucosyltransferase: 113869779.
* L-Tryptophan => Indolepyruvate. L-Tryptophan + Pyruvate <=> Indolepyruvate + L-Alanine (R10180, EC 2.6.1.99). Catalysed by L-tryptophan---pyruvate aminotransferase: 113853118, 113870437, 113874846.
* 2-Oxoadipate => Glutaryl-CoA. 2-Oxoadipate + CoA + NAD+ <=> Glutaryl-CoA + CO2 + NADH + H+ (R01933, EC 1.2.1.-). Catalysed by dihydrolipoyl dehydrogenase: 113847044, 113847447, 113852947; 2-oxoglutarate dehydrogenase E2 component (dihydrolipoamide succinyltransferase): 113846339.
* Crotonoyl-CoA => (S)-3-Hydroxybutanoyl-CoA. (S)-3-Hydroxybutanoyl-CoA <=> Crotonoyl-CoA + H2O (R03026, EC 4.2.1.17). Catalysed by enoyl-CoA hydratase: 113848498.
* Acetoacetyl-CoA => Acetyl-CoA. 2 Acetyl-CoA <=> CoA + Acetoacetyl-CoA (R00238, EC 2.3.1.9). Catalysed by acetyl-CoA C-acetyltransferase: 113845984, 113874982.
* 5-Hydroxykynurenine => 5-Hydroxykynurenamine. 5-Hydroxykynurenamine + CO2 <=> 5-Hydroxykynurenine (R04909, EC 4.1.1.28). Catalysed by aromatic-L-amino-acid/L-tryptophan decarboxylase: 113851345, 113853237, 113861307.
* 5-Hydroxyindoleacetaldehyde => 5-Hydroxyindoleacetate. 5-Hydroxyindoleacetaldehyde + NAD+ + H2O <=> 5-Hydroxyindoleacetate + H+ + NADH (R04903, EC 1.2.1.3). Catalysed by aldehyde dehydrogenase (NAD+): 113846165, 113849627, 113852533, 113853137, 113854044, 113857715, 113858445, 113865157, 113868887; aldehyde dehydrogenase family 7 member A1: 113866383.
